One subsystem of Path2Models BMID000000140484, a genome-scale metabolic model of Trichinella spiralis: 17 reactions and 15 genes.
The model assigns no subsystems; reactions are grouped by the KEGG pathway of their KEGG reaction, so a group may be only a fragment of its pathway. Arrows are two-way because the pipeline did not curate directions.

1. D-fructose-1,6-bisphosphate D-glyceraldehyde-3-phosphate-lyase (glycerone-phosphate-forming), EC 4.1.2.13
   D-fructofuranose 1,6-bisphosphate(4-) ⇌ D-glyceraldehyde 3-phosphate + glycerone phosphate  (intracellular)
   Genes: Tsp_09639

2. 2-deoxy-D-ribose-5-phosphate acetaldehyde-lyase (D-glyceraldehyde-3-phosphate-forming), EC 4.1.2.4
   D-glyceraldehyde 3-phosphate + acetaldehyde ⇌ 2-deoxy-D-ribofuranose 5-phosphate(2-)  (intracellular)
   Genes: Tsp_12109

3. R02750, EC 2.7.1.15
   H(+) + 2-deoxy-D-ribofuranose 5-phosphate(2-) + ADP ⇌ ATP + Deoxyribose  (intracellular)
   Genes: Tsp_04412

4. Sedoheptulose-7-phosphate:D-glyceraldehyde-3-phosphate glycolaldehyde transferase, EC 2.2.1.1
   sedoheptulose 7-phosphate(2-) + D-glyceraldehyde 3-phosphate ⇌ D-xylulose 5-phosphate(2-) + D-ribose 5-phosphate  (intracellular)
   Genes: Tsp_02661

5. ATP:D-ribose-5-phosphate diphosphotransferase, EC 2.7.6.1
   H(+) + AMP + 5-phosphoribosyl diphosphate ⇌ ATP + D-ribose 5-phosphate  (intracellular)
   Genes: Tsp_00732

6. ATP:D-ribose 5-phosphotransferase, EC 2.7.1.15
   H(+) + ADP + D-ribose 5-phosphate ⇌ ATP + beta-D-ribose  (intracellular)
   Genes: Tsp_04412

7. D-ribose-5-phosphate aldose-ketose-isomerase, EC 5.3.1.20, 5.3.1.6
   D-ribulose 5-phosphate(2-) ⇌ D-ribose 5-phosphate  (intracellular)
   Genes: Tsp_00805 or Tsp_00985

8. D-Ribose 1,5-phosphomutase, EC 5.4.2.2, 5.4.2.7
   alpha-D-ribose 1-phosphate(2-) ⇌ D-ribose 5-phosphate  (intracellular)
   Genes: Tsp_09490

9. D-Ribulose-5-phosphate 3-epimerase, EC 5.1.3.1
   D-xylulose 5-phosphate(2-) ⇌ D-ribulose 5-phosphate(2-)  (intracellular)
   Genes: Tsp_12251

10. 6-phospho-D-gluconate:NADP+ 2-oxidoreductase (decarboxylating), EC 1.1.1.-, 1.1.1.44
   CO(2) + D-ribulose 5-phosphate(2-) + NADPH ⇌ 6-phosphonatooxy-D-gluconate + NADP(+)  (intracellular)
   Genes: Tsp_07649

11. D-glucose-6-phosphate:NADP+ 1-oxidoreductase, EC 1.1.1.49
   H(+) + 6-O-phosphono-D-glucono-1,5-lactone + NADPH ⇌ NADP(+) + beta-D-glucose 6-phosphate(2-)  (intracellular)
   Genes: Tsp_02567

12. alpha-D-Glucose 6-phosphate ketol-isomerase, EC 5.1.3.15, 5.3.1.9
   alpha-D-glucose 6-phosphate(2-) ⇌ beta-D-glucose 6-phosphate(2-)  (intracellular)
   Genes: Tsp_05145

13. D-Fructose 6-phosphate:D-glyceraldehyde-3-phosphate glycolaldehyde transferase, EC 2.2.1.1
   D-xylulose 5-phosphate(2-) + D-erythrose 4-phosphate(2-) ⇌ D-glyceraldehyde 3-phosphate + beta-D-fructofuranose 6-phosphate(2-)  (intracellular)
   Genes: Tsp_02661

14. ATP:D-fructose-6-phosphate 1-phosphotransferase, EC 2.7.1.11
   H(+) + D-fructofuranose 1,6-bisphosphate(4-) + ADP ⇌ ATP + beta-D-fructofuranose 6-phosphate(2-)  (intracellular)
   Genes: Tsp_01783 or Tsp_05639 or Tsp_00778

15. D-Fructose-1,6-bisphosphate 1-phosphohydrolase, EC 3.1.3.11
   H2O + D-fructofuranose 1,6-bisphosphate(4-) ⇌ beta-D-fructofuranose 6-phosphate(2-) + phosphate  (intracellular)
   Genes: Tsp_00778 or Tsp_01783 or Tsp_05639

16. alpha-D-Glucose 6-phosphate ketol-isomerase, EC 5.3.1.9
   beta-D-fructofuranose 6-phosphate(2-) ⇌ alpha-D-glucose 6-phosphate(2-)  (intracellular)
   Genes: Tsp_05145

17. ADP:D-fructose-6-phosphate 1-phosphotransferase, EC 2.7.1.146
   H(+) + AMP + D-fructofuranose 1,6-bisphosphate(4-) ⇌ ADP + beta-D-fructofuranose 6-phosphate(2-)  (intracellular)
   Genes: Tsp_00778 or Tsp_01783 or Tsp_05639

Genes: Tsp_09639, Tsp_01783, Tsp_05639, Tsp_00778, Tsp_05145, Tsp_04412, Tsp_12109, Tsp_00732, Tsp_02661, Tsp_00805, Tsp_00985, Tsp_12251, Tsp_07649, Tsp_02567, Tsp_09490

Subsystem: Pentose phosphate pathway